Iron uptake and transport in root vascular system

Organism: Oryza brachyantha
Source: Plant Reactome R-OBR-9025727; GO: iron ion transport (GO:0006826)

Inferred computationally, by protein orthology, from the curated rice pathway; names of forms and residue numbers follow that pathway's proteins.

Parent pathway: Response to iron deficiency

Steps (the source gives no order; links and order are inferred where one step's product is used by another), forming a cycle whose starting point here is arbitrary:

1. Fe(III)-DMA influx through YSL15 membrane transporter
Equation: Fe(III)-DMA [extracellular region] -> Fe(III)-DMA [cytosol]
Where:
  Fe(III)-DMA = complex of 2'-deoxymugineic acid, Fe3+
Next: step 2

2. Export of Fe(III)-DMA from xylem cell to extracellular space
Equation: Fe(III)-DMA [cytosol] -> Fe(III)-DMA [extracellular region]
Next: step 1, step 3, step 4

3. Fe(III)-DMA influx through YSL16 membrane transporter
Equation: Fe(III)-DMA [extracellular region] -> Fe(III)-DMA [cytosol]
Catalysed by: OB04G27330 [plasma membrane], iron chelate transmembrane transporter activity
Next: step 2

4. Import of Fe(III)-DMA from extracellular space to phloem cell
Equation: Fe(III)-DMA [extracellular region] -> Fe(III)-DMA [cytosol]
Next: step 2

5. Export of Fe(II)-NA from xylem cell to extracellular space
Equation: Fe(II)-NA [cytosol] -> Fe(II)-NA [extracellular region]
Where:
  Fe(II)-NA = complex of nicotianamine, Fe2+
  nicotianamine = (S,S,S)-nicotianamine
Next: step 6

6. Import of Fe(II)-NA from extracelluar space to phloem cell
Equation: Fe(II)-NA [extracellular region] -> Fe(II)-NA [cytosol]
Catalysed by: OB02G33330 [plasma membrane], iron-nicotianamine transmembrane transporter activity
Next: step 5

7. Fe(II) influx through IRT2 membrane transporter
Equation: Fe2+ [extracellular region] -> Fe2+ [cytosol]
Catalysed by: Homologues of IRT2 [plasma membrane], zinc ion transmembrane transporter activity
Where:
  Homologues of IRT2 = any of OB03G36250, OB03G36240

8. Fe(II) influx through NRAMP1 membrane transporter
Equation: Fe2+ [extracellular region] -> Fe2+ [cytosol]
Catalysed by: LOC102721181 [plasma membrane], iron ion transmembrane transporter activity

9. DMA efflux mediated by TOM2
Equation: 2'-deoxymugineic acid [cytosol] -> 2'-deoxymugineic acid [extracellular region]
Catalysed by: Homologues of TOM2 [plasma membrane], transmembrane transporter activity
Where:
  Homologues of TOM2 = any of LOC102719342, LOC102712118
Follows, from another pathway: Synthesis of DMA (in Mugineic acid biosynthesis)

Participating genes (7): LOC102712118, LOC102719342, LOC102721181, OB02G33330, OB03G36240, OB03G36250, OB04G27330